UMP biosynthesis via de novo pathway in Pseudomonas lini

Class: Pyrimidine metabolism. Proteins placed by automatic annotation (unreviewed entries).

Sub-pathway: (S)-dihydroorotate from bicarbonate
Step 1 of 3: carbamoyl-phosphate synthase (glutamine-hydrolyzing) (EC 6.3.5.5); glutaminase (EC 3.5.1.2). Genes: carA (SAMN04490191_0229, A0A0J6H8V1)
  hydrogencarbonate + L-glutamine + 2 ATP + H2O = carbamoyl phosphate + L-glutamate + 2 ADP + phosphate + 2 H(+) [RHEA:18633]
  L-glutamine + H2O = L-glutamate + NH4(+) [RHEA:15889]
Step 1 of 3: carbamoyl-phosphate synthase (glutamine-hydrolyzing) (EC 6.3.5.5); carbamoyl-phosphate synthase (ammonia) (EC 6.3.4.16). Genes: carB (SAMN04490191_0228, A0A0J6H787)
  hydrogencarbonate + L-glutamine + 2 ATP + H2O = carbamoyl phosphate + L-glutamate + 2 ADP + phosphate + 2 H(+) [RHEA:18633]
  hydrogencarbonate + NH4(+) + 2 ATP = carbamoyl phosphate + 2 ADP + phosphate + 2 H(+) [RHEA:18029]
Step 2 of 3: aspartate carbamoyltransferase (EC 2.1.3.2). Genes: pyrB (SAMN04490191_1466, A0A0J6H1V7)
  carbamoyl phosphate + L-aspartate = N-carbamoyl-L-aspartate + phosphate + H(+) [RHEA:20013]
Step 3 of 3: dihydroorotase (EC 3.5.2.3). Genes: pyrC (SAMN04490191_2334, A0A0J6H5I8)
  (S)-dihydroorotate + H2O = N-carbamoyl-L-aspartate + H(+) [RHEA:24296]

Sub-pathway: orotate from (S)-dihydroorotate (quinone route)
Step 1 of 1: dihydroorotate dehydrogenase (quinone) (EC 1.3.5.2). Genes: pyrD (SAMN04490191_5256, A0A1H2BGE7)
  (S)-dihydroorotate + a quinone = orotate + a quinol [RHEA:30187]

Sub-pathway: UMP from orotate
Step 1 of 2: orotate phosphoribosyltransferase (EC 2.4.2.10). Genes: pyrE (SAMN04490191_1234, A0A0J6H8L5)
  orotidine 5'-phosphate + diphosphate = orotate + 5-phospho-alpha-D-ribose 1-diphosphate [RHEA:10380]
Step 2 of 2: orotidine-5'-phosphate decarboxylase (EC 4.1.1.23). Genes: pyrF (SAMN04490191_2575, A0A1H1VY88)
  orotidine 5'-phosphate + H(+) = UMP + CO2 [RHEA:11596]
